Tetrahydrofolate interconversion in Streptococcus ferus

Class: One-carbon metabolism. Proteins placed by automatic annotation (unreviewed entries).

Member: glycine hydroxymethyltransferase (EC 2.1.2.1). Genes: glyA (NCTC12278_00957, A0A2X3VZ22)
  (6R)-5,10-methylene-5,6,7,8-tetrahydrofolate + glycine + H2O = (6S)-5,6,7,8-tetrahydrofolate + L-serine [RHEA:15481]
Member: formate--tetrahydrofolate ligase (EC 6.3.4.3). Genes: fhs (NCTC12278_00949, A0A2X3XYX9)
  (6S)-5,6,7,8-tetrahydrofolate + formate + ATP = (6R)-10-formyltetrahydrofolate + ADP + phosphate [RHEA:20221]
Member: methylenetetrahydrofolate dehydrogenase (NADP(+)) (EC 1.5.1.5); methenyltetrahydrofolate cyclohydrolase (EC 3.5.4.9). Genes: folD (NCTC12278_00527, A0A2X3W5V0)
  (6R)-5,10-methylene-5,6,7,8-tetrahydrofolate + NADP(+) = (6R)-5,10-methenyltetrahydrofolate + NADPH [RHEA:22812]
  (6R)-5,10-methenyltetrahydrofolate + H2O = (6R)-10-formyltetrahydrofolate + H(+) [RHEA:23700]
Other members. Genes: yitJ (NCTC12278_01082, A0A2X3Y149)
